One subsystem of 2219225.11 (emmamglass/ProbioticsAndWomensHealth), a genome-scale metabolic model of Pseudomonas asiatica: 5 reactions and 10 genes.
The model file names no subsystems; reactions are grouped by the subsystem or pathway that their identifiers have in BiGG, VMH, KEGG or MetaCyc, so a group may be only a fragment of its pathway.
Identifiers like ppuh:B479_08300 are KEGG genes, often of other species, which seem to stand in for this genome's matching genes.

1. 3-hydroxy-5-methylhex-4-enoyl-CoA hydro-lyase, EC 4.2.1.-, 4.2.1.17
   (2E)-5-Methylhexa-2,4-dienoyl-CoA + H2O ⇌ 3-Hydroxy-5-methylhex-4-enoyl-CoA  (cytosol)
   Genes: ppuh:B479_08300 or nao:Y958_07130 or ppuh:B479_17090 or anx:ACH33_09500 or ppt:PPS_1829 or ppuh:B479_13100 or ppuh:B479_07185

2. 3-hydroxy-5-methylhex-4-enoyl-CoA:NAD+ oxidoreductase, EC 1.1.1.35
   3-Hydroxy-5-methylhex-4-enoyl-CoA + NAD ⇌ 5-Methyl-3-oxo-4-hexenoyl-CoA + NADH + H+  (cytosol)
   Genes: ppuh:B479_08300

3. 3-methylcrotonyl-CoA:acetyl-CoA C-acyltransferase, EC 2.3.1.-, 2.3.1.16
   CoA + 5-Methyl-3-oxo-4-hexenoyl-CoA ⇌ Acetyl-CoA + Dimethylacryloyl-CoA  (cytosol)
   Genes: ppuh:B479_13120 or ppt:PPS_1700

4. 7-methyl-3-oxo-6-octenoyl-CoA:acetyl-CoA C-acyltransferase, EC 2.3.1.-, 2.3.1.16
   CoA + 7-Methyl-3-oxo-6-octenoyl-CoA ⇌ 5-Methylhex-4-enoyl-CoA + Acetyl-CoA  (cytosol)
   Genes: ppuh:B479_13120 or ppt:PPS_1700

5. 3-Hydroxy-3-(4-Methylpent-3-En-1-Yl)Glutaryl-Coa Acetate-Lyase (7-Methyl-3-Oxooct-6-Enoyl-Coa-Forming), EC 4.1.3.26, 4.1.3.4
   3-Hydroxy-3-(4-methylpent-3-en-1-yl)glutaryl-CoA ⇌ 7-Methyl-3-oxo-6-octenoyl-CoA + Acetate  (cytosol)
   Genes: ppuh:B479_15080

Genes: ppuh:B479_08300, nao:Y958_07130, ppuh:B479_17090, anx:ACH33_09500, ppt:PPS_1829, ppuh:B479_13100, ppuh:B479_07185, ppuh:B479_15080, ppuh:B479_13120, ppt:PPS_1700

Subsystem: Geraniol degradation